Purine synthesis in Haemophilus sputorum HK 2154
Subsystem of AGORA2 Haemophilus sputorum HK 2154, a genome-scale metabolic model of Haemophilus sputorum HK 2154, version 2.01. It holds 12 reactions and 12 genes.
Reactions are grouped by the subsystem they have in other AGORA2 strains.

reaction | equation | compartment | EC | gene rule | PMID
adenylsuccinate lyase | N6-(1,2-Dicarboxyethyl)-AMP <=> AMP + Fumarate | cytoplasm | 4.3.2.2 | purB or purB or purB or purB | -
adenylosuccinate lyase | (S)-2-[5-Amino-1-(5-phospho-D-ribosyl)imidazole-4-carboxamido]succinate <=> 5-Amino-1-(5-Phospho-D-ribosyl)imidazole-4-carboxamide + Fumarate | cytoplasm | 4.3.2.2 | purB or purB or purB or purB | -
Phosphoribosylaminoimidazolecarboxamide Formyltransferase | 10-Formyltetrahydrofolate + 5-Amino-1-(5-Phospho-D-ribosyl)imidazole-4-carboxamide <=> 5-Formamido-1-(5-phospho-D-ribosyl)imidazole-4-carboxamide + 5,6,7,8-Tetrahydrofolate | cytoplasm | 2.1.2.3 | 1078483.3.95_12.peg | -
IMP Cyclohydrolase | H2O + IMP <=> 5-Formamido-1-(5-phospho-D-ribosyl)imidazole-4-carboxamide | cytoplasm | 2.1.2.3, 3.5.4.10 | 1078483.3.95_12.peg | -
Glutamine Phosphoribosyldiphosphate Amidotransferase | L-glutamine + H2O + 5-Phospho-alpha-D-ribose 1-diphosphate => L-glutamate + Diphosphate + 5-Phospho-beta-D-ribosylamine | cytoplasm | 2.4.2.14 | 1078483.3.573.peg | -
phosphoribosylglycinamide synthetase | ATP + Glycine + 5-Phospho-beta-D-ribosylamine => ADP + N1-(5-Phospho-D-ribosyl)glycinamide + H+ + phosphate | cytoplasm | 6.3.4.13 | 1078483.3.1246.peg | -
phosphoribosylglycinamide formyltransferase, irreversible | 10-Formyltetrahydrofolate + N1-(5-Phospho-D-ribosyl)glycinamide => N2-Formyl-N1-(5-phospho-D-ribosyl)glycinamide + H+ + 5,6,7,8-Tetrahydrofolate | cytoplasm | 2.1.2.2 | 1078483.3.1121_4.peg or 1078483.3.1490_3.peg | -
Phosphoribosylformylglycinamidine Synthase | ATP + N2-Formyl-N1-(5-phospho-D-ribosyl)glycinamide + L-glutamine + H2O => ADP + 2-(Formamido)-N1-(5-phospho-D-ribosyl)acetamidine + L-glutamate + H+ + phosphate | cytoplasm | 6.3.5.3 | 1078483.3.1955_5_6.peg or 1078483.3.1955_5_6.peg | -
phosphoribosylaminoimidazole synthase | ATP + 2-(Formamido)-N1-(5-phospho-D-ribosyl)acetamidine => ADP + 5-amino-1-(5-phospho-D-ribosyl)imidazole + 2 H+ + phosphate | cytoplasm | 6.3.3.1 | 1078483.3.982_8.peg | -
Phosphoribosylaminoimidazole carboxylase | 5-amino-1-(5-phospho-D-ribosyl)imidazole + ATP + Bicarbonate => 5-amino-1-(5-phospho-D-ribosyl)imidazole-4-carboxylate + ADP + H+ + phosphate | cytoplasm | 4.1.1.21 | 1078483.3.761_22.peg or 1078483.3.763_9.peg | -
phosphoribosylaminoimidazolesuccinocarboxamide synthase | 5-amino-1-(5-phospho-D-ribosyl)imidazole-4-carboxylate + L-aspartate + ATP => (S)-2-[5-Amino-1-(5-phospho-D-ribosyl)imidazole-4-carboxamido]succinate + ADP + H+ + phosphate | cytoplasm | 6.3.2.6 | 1078483.3.20_10.peg | -
GAR transformylase-T | ATP + Formate + N1-(5-Phospho-D-ribosyl)glycinamide => ADP + N2-Formyl-N1-(5-phospho-D-ribosyl)glycinamide + H+ + phosphate | cytoplasm | 2.1.2.- | purT or purT | -